Type V secretion system in Zoogloeaceae bacteirum Par-f-2

Genome GCA_003054515.1 (Betaproteobacteria); 1 of 4 orthologous groups present.

- TamB, Autotransporter translocation and assembly protein TamB (COG2911): C3497_10610 (AVZ79832.1, 1311 aa)
Not found in this genome: FhaC (COG2831), Hia (COG5295), EstA (COG5571)
